Gut microbiome atlas model msp_0575: genome-scale metabolic model of [Eubacteriaceae] bacterium CHKCI004 & [Eubacterium] sp. An3 (metagenomic species pangenome msp_0575)
An automatically built model of a metagenomic species pangenome from the Human Gut Microbiome Atlas. It has no gene rules.

The model has 1248 reactions, 1282 metabolites and 0 genes. Metabolites by compartment: cytosol 1139, boundary 142, extracellularC 1.
The model file names no subsystems; reactions are grouped by the subsystem or pathway that their identifiers have in BiGG, VMH, KEGG or MetaCyc, so a group may be only a fragment of its pathway.

Subsystems (reactions, genes):
- Reactions with no subsystem: 315, 0
- Transport: 153, 0
- Exchange and demand reactions: 132, 0
- Purine metabolism: 58, 0
- Fatty acid biosynthesis: 37, 0
- Pyrimidine metabolism: 32, 0
- Porphyrin and chlorophyll metabolism: 27, 0
- Glycolysis / Gluconeogenesis: 22, 0
- Cysteine and methionine metabolism: 18, 0
- Arginine and proline metabolism: 18, 0
- Aminoacyl-tRNA biosynthesis: 18, 0
- Galactose metabolism: 17, 0
- Starch and sucrose metabolism: 15, 0
- Pantothenate and CoA biosynthesis: 13, 0
- Alanine, aspartate and glutamate metabolism: 13, 0
- Pentose and glucuronate interconversions: 13, 0
- Lysine biosynthesis: 13, 0
- Phenylalanine, tyrosine and tryptophan biosynthesis: 13, 0
- Valine, leucine and isoleucine biosynthesis: 13, 0
- Terpenoid backbone biosynthesis: 13, 0
- Glycine, serine and threonine metabolism: 12, 0
- Nicotinate and nicotinamide metabolism: 11, 0
- Glycerolipid metabolism: 11, 0
- Amino sugar and nucleotide sugar metabolism: 10, 0
- Riboflavin metabolism: 10, 0
- Tryptophan metabolism: 9, 0
- One carbon pool by folate: 9, 0
- Fructose and mannose metabolism: 9, 0
- Citrate cycle (TCA cycle): 8, 0
- Glyoxylate and dicarboxylate metabolism: 8, 0
- Thiamine metabolism: 8, 0
- Propanoate metabolism: 8, 0
- Pentose phosphate pathway: 8, 0
- Histidine metabolism: 8, 0
- Butanoate metabolism: 8, 0
- Nitrogen metabolism: 6, 0
- Pyruvate metabolism: 6, 0
- Tyrosine metabolism: 6, 0
- Peptidoglycan biosynthesis: 6, 0
- Chloroalkane and chloroalkene degradation: 6, 0
- Vitamin B6 metabolism: 5, 0
- Phenylalanine metabolism: 5, 0
- Fatty Acid Degradation: 5, 0
- Folate biosynthesis: 5, 0
- Glycerophospholipid metabolism: 5, 0
- Cyanoamino acid metabolism: 5, 0
- Methane metabolism: 4, 0
- Streptomycin biosynthesis: 4, 0
- Valine, leucine and isoleucine degradation: 4, 0
- Drug metabolism - other enzymes: 4, 0
- D-Glutamine and D-glutamate metabolism: 3, 0
- Glutathione metabolism: 3, 0
- Phosphonate and phosphinate metabolism: 3, 0
- Sphingolipid metabolism: 3, 0
- Selenocompound metabolism: 3, 0
- alpha-Linolenic acid metabolism: 3, 0
- Taurine and hypotaurine metabolism: 2, 0
- D-Alanine metabolism: 2, 0
- Synthesis and degradation of ketone bodies: 2, 0
- Sulfur metabolism: 2, 0
- Carbon fixation in photosynthetic organisms: 2, 0
- Biotin metabolism: 2, 0
- Inositol phosphate metabolism: 2, 0
- Benzoate degradation: 2, 0
- Aminobenzoate degradation: 2, 0
- Lysine degradation: 2, 0
- Naphthalene degradation: 2, 0
- adenosylcobalamin biosynthesis II (aerobic): 2, 0
- (aminomethyl)phosphonate degradation: 1, 0
- glucose and glucose-1-phosphate degradation: 1, 0
- superpathway of chorismate metabolism: 1, 0
- S-methyl-5-thio-alpha-D-ribose 1-phosphate degradation II: 1, 0
- Ubiquinone and other terpenoid-quinone biosynthesis: 1, 0
- beta-Alanine metabolism: 1, 0
- glycerol degradation V: 1, 0
- Fatty acid elongation: 1, 0
- sedoheptulose bisphosphate bypass: 1, 0
- L-lysine biosynthesis I: 1, 0
- C5-Branched dibasic acid metabolism: 1, 0
- Ascorbate and aldarate metabolism: 1, 0
- methylglyoxal degradation VI: 1, 0
- D-Arginine and D-ornithine metabolism: 1, 0
- enterobacterial common antigen biosynthesis: 1, 0
- lactose degradation II: 1, 0
- Phenylpropanoid biosynthesis: 1, 0
- Chlorocyclohexane and chlorobenzene degradation: 1, 0
- acetyl-CoA fermentation to butanoate II: 1, 0
- Butirosin and neomycin biosynthesis: 1, 0
- Limonene and pinene degradation: 1, 0
- Biosynthesis of ansamycins: 1, 0
- Metabolism of xenobiotics by cytochrome P450: 1, 0
- long-chain fatty acid activation: 1, 0
- N-Glycan biosynthesis: 1, 0
- S-adenosyl-L-methionine cycle I: 1, 0
- Ether lipid metabolism: 1, 0
- Glycosphingolipid biosynthesis - ganglio series: 1, 0
- UREA CYCLE: 1, 0
- vancomycin resistance I: 1, 0
- Biosynthesis of unsaturated fatty acids: 1, 0
- Styrene degradation: 1, 0
- superpathway of fatty acid biosynthesis II (plant): 1, 0
- superpathway of branched chain amino acid biosynthesis: 1, 0
- 1,5-anhydrofructose degradation: 1, 0
- sulfide oxidation III (persulfide dioxygenase): 1, 0
- ketogluconate metabolism: 1, 0
- Polyketide sugar unit biosynthesis: 1, 0
- ATP biosynthesis: 1, 0
- L-leucine degradation I: 1, 0

Biomass reaction Biomass_Bacteria: 54.613 H2O + 59.98 ATP + 0.001787 NAD + 4.5e-05 NADH + 0.000335 NADPH + 0.000112 NADP + 0.000168 CoA + 0.01128 NH3 + 0.000223 FAD + 0.000223 Pyridoxal phosphate + 0.000223 S-Adenosyl-L-methionine + 0.000279 Acetyl-CoA + 0.2557 L-Glutamate + 0.000223 Heme + 0.003008 Mn2+ + 0.5953 Glycine + 0.003008 Zn2+ + 0.4991 L-Alanine + 0.2091 GTP + 0.3334 L-Lysine + 0.2342 L-Aspartate + 0.000223 GSH + 0.00376 Sulfate + 0.2874 L-Arginine + 0.1298 CTP + 0.2557 L-Glutamine + 0.2097 L-Serine + 0.000223 TPP + 0.003008 Cu2+ + 0.1493 L-Methionine + 0.1401 UTP + 0.004512 Ca2+ + 0.05523 L-Tryptophan + 0.18 L-Phenylalanine + 0.134 L-Tyrosine + 3.1e-05 Malonyl-CoA + 9.8e-05 Succinyl-CoA + 0.08899 L-Cysteine + 0.000223 Tetrahydrofolate + 0.004512 Cl- + 0.4378 L-Leucine + 0.02481 dATP + 0.03327 Putrescine + 0.0921 L-Histidine + 0.000223 5-10-Methylenetetrahydrofolate + 0.2148 L-Proline + 0.2342 L-Asparagine + 0.003008 Co2+ + 0.4119 L-Valine + 0.2465 L-Threonine + 0.000223 10-Formyltetrahydrofolate + 0.000223 Chorismate + 0.000223 Riboflavin + 0.02561 dGTP + 0.007519 Mg + 0.006744 Spermidine + 0.2823 L-Isoleucine + 0.000223 5-Methyltetrahydrofolate + 0.02561 dCTP + 0.02481 TTP + 0.000223 Siroheme + 5.5e-05 Bactoprenyl diphosphate + 0.006767 Fe2+ + 0.006767 fe3 + 0.001345 two linked disacharide tripeptide murein units (uncrosslinked, middle of chain) + 0.000605 two disacharide linked murein units, tripeptide crosslinked tetrapeptide (A2pm->D-ala) (middle of chain) + 0.005381 two linked disacharide tetrapeptide murein units (uncrosslinked, middle of chain) + 0.005448 two disacharide linked murein units, tetrapeptide corsslinked tetrapeptide (A2pm->D-ala) (middle of chain) + 0.000673 three disacharide linked murein units (tetrapeptide crosslinked tetrapeptide (A2pm->D-ala) & tetrapeptide corsslinked tetrapeptide (A2pm->D-ala)) (middle of chain) => 59.81 ADP + 58.8062 Phosphate + 0.7498 PPi + 59.81 H+ + Biomass